Tetrahydrofolate interconversion in Deinococcus xianganensis

Class: One-carbon metabolism. Proteins placed by automatic annotation (unreviewed entries).

Member: glycine hydroxymethyltransferase (EC 2.1.2.1). Genes: glyA (GLX28_15295, A0A6I4YMC0)
  (6R)-5,10-methylene-5,6,7,8-tetrahydrofolate + glycine + H2O = (6S)-5,6,7,8-tetrahydrofolate + L-serine [RHEA:15481]
Member: methylenetetrahydrofolate reductase (NADH) (EC 1.5.1.54); methylenetetrahydrofolate reductase [NAD(P)H] (EC 1.5.1.20). Genes: GLX28_02565 (A0A6I4YEW1)
  (6S)-5-methyl-5,6,7,8-tetrahydrofolate + NAD(+) = (6R)-5,10-methylene-5,6,7,8-tetrahydrofolate + NADH + H(+) [RHEA:19821]
Member: methylenetetrahydrofolate dehydrogenase (NADP(+)) (EC 1.5.1.5); methenyltetrahydrofolate cyclohydrolase (EC 3.5.4.9). Genes: folD (GLX28_19750, A0A6I4YMY0)
  (6R)-5,10-methylene-5,6,7,8-tetrahydrofolate + NADP(+) = (6R)-5,10-methenyltetrahydrofolate + NADPH [RHEA:22812]
  (6R)-5,10-methenyltetrahydrofolate + H2O = (6R)-10-formyltetrahydrofolate + H(+) [RHEA:23700]
Member: methenyltetrahydrofolate cyclohydrolase (EC 3.5.4.9); methylenetetrahydrofolate dehydrogenase (NADP(+)) (EC 1.5.1.5). Genes: folD (GLX28_06480, A0A6I4YEF8)
  (6R)-5,10-methenyltetrahydrofolate + H2O = (6R)-10-formyltetrahydrofolate + H(+) [RHEA:23700]
  (6R)-5,10-methylene-5,6,7,8-tetrahydrofolate + NADP(+) = (6R)-5,10-methenyltetrahydrofolate + NADPH [RHEA:22812]
